One subsystem of Photobacterium_phosphoreum_S22_bc18_testmultiplegenomes (TheMEMOLab/SalmonMicrobialGenomeAtlas_SMGA), a genome-scale metabolic model of Photobacterium phosphoreum: 3 reactions and 5 genes.

reaction | equation | compartment | EC | gene rule | PMID
Coenzyme F420 hydrogenase | Coenzyme F420 [cytosol] + Hydrogen [cytosol] + 2 H+ [cytosol] -> Reduced coenzyme F420 [cytosol] + 2 H+ [extracellular space] | several | - | Photobacterium_phosphoreum_S22_bc18__testmultiplegenomes.RAST.CDS.3542 or Photobacterium_phosphoreum_S22_bc18__testmultiplegenomes.RAST.CDS.1595 or Photobacterium_phosphoreum_S22_bc18__testmultiplegenomes.RAST.CDS.2766 | -
formaldehyde dehydrogenase | hydroxymethylglutathione + NAD+ <-> S-formylglutathionate(1-) + H+ + NADH | cytosol | 1.1.1, 1.1.1.284 | Photobacterium_phosphoreum_S22_bc18__testmultiplegenomes.RAST.CDS.208 or Photobacterium_phosphoreum_S22_bc18__testmultiplegenomes.RAST.CDS.1468 | -
S-(hydroxymethyl)glutathione:NADP+ oxidoreductase | S-(hydroxymethyl)glutathione(1-) + NADP+ <-> S-formylglutathionate(1-) + H+ + NADPH | cytosol | - | Photobacterium_phosphoreum_S22_bc18__testmultiplegenomes.RAST.CDS.208 or Photobacterium_phosphoreum_S22_bc18__testmultiplegenomes.RAST.CDS.1468 | -

Genes: Photobacterium_phosphoreum_S22_bc18__testmultiplegenomes.RAST.CDS.3542, Photobacterium_phosphoreum_S22_bc18__testmultiplegenomes.RAST.CDS.1595, Photobacterium_phosphoreum_S22_bc18__testmultiplegenomes.RAST.CDS.2766, Photobacterium_phosphoreum_S22_bc18__testmultiplegenomes.RAST.CDS.208, Photobacterium_phosphoreum_S22_bc18__testmultiplegenomes.RAST.CDS.1468

Subsystem: Methane metabolism